Carbohydrates and related molecules in Alloactinosynnema album CPCC 201030
Subsystem of EMBL GEMs Alloactinosynnema album CPCC 201030, a genome-scale metabolic model of Alloactinosynnema album CPCC 201030. It holds 11 reactions and 6 genes.
The model file names no subsystems; reactions are grouped by the subsystem or pathway that their identifiers have in BiGG, VMH, KEGG or MetaCyc, so a group may be only a fragment of its pathway.

1. Alpha amylase, EC 3.2.1.1
   Starch → Dextrin  (extracellular space)
   Genes: WP_091378269.1

2. Aldehyde dehydrogenase  propanal  NAD
   H2O + NAD+ + Propanal → 2 H+ + NADH + Propionate (n-C3:0)  (cytosol)
   Genes: WP_091374129.1

3. Aldehyde dehydrogenase  aminoacetaldehyde  NAD
   H2O + NAD+ + Aminoacetaldehyde → Glycine + H+ + NADH  (cytosol)
   Genes: WP_091374129.1

4. Aldehyde dehydrogenase  hexanal  NAD, EC 1.2.1.3, 1.2.1.36, 1.2.1.48
   H2O + NAD+ + Hexanal → 2 H+ + Hexanoate (n-C6:0) + NADH  (cytosol)
   Genes: WP_091374129.1

5. Arabinose reductase, EC 1.1.1.2, 1.1.1.21
   L-Arabinose + H+ + NADPH ⇌ NADP+ + L Arabinitol  (cytosol)
   Genes: WP_091384438.1

6. Beta glucosidase  cellobiose, EC 3.2.1.21, 3.2.1.74
   H2O + Cellobiose → 2 D-Glucose  (extracellular space)
   Genes: WP_091383339.1

7. Beta glucosidase  methyl alpha D glucoside, EC 3.2.1.21
   H2O + Alpha Methyl D glucoside → D-Glucose + Methanol  (extracellular space)
   Genes: WP_091383339.1

8. Beta glucosidase, EC 3.2.1.21
   H2O + Beta Methylglucoside → D-Glucose + Methanol  (extracellular space)
   Genes: WP_091383339.1

9. Inositol catabolic reactions  lumped
   ATP + 2-Inosose → ADP + Dihydroxyacetone phosphate + 2 H+ + Malonate semialdehyde  (cytosol)

10. B phosphoglucomutase, EC 5.4.2.6
   Beta D glucose 6 phosphate ⇌ Beta D Glucose 1 phosphate  (cytosol)

11. Salicin 6 phosphate glucohydrolase, EC 3.2.1.86
   H2O + Salicin 6-phosphate → D-Glucose 6-phosphate + 2 Hydroxymethyl phenol  (cytosol)
   Genes: WP_091382394.1 or WP_091383194.1